Organism: Parvularcula dongshanensis. Proteins placed by automatic annotation (unreviewed entries).

Other members. Genes: glgB (GGQ59_001572, A0A840I4G1)

Pathway: glycogen biosynthesis (glycan biosynthesis) in Parvularcula dongshanensis.
